Amino acid metabolism > biosynthesis > aspartate family > aspartate-derived amino acids > methionine
Phyllostachys edulis, MapMan bin assignment (PLAZA 5.0)

Identifier: 4.1.2.2.6
Parent bin: Amino acid metabolism > biosynthesis > aspartate family > aspartate-derived amino acids
Child terms with annotated genes: Amino acid metabolism > biosynthesis > aspartate family > aspartate-derived amino acids > methionine > transsulfuration pathway (6); Amino acid metabolism > biosynthesis > aspartate family > aspartate-derived amino acids > methionine > L-homocysteine S-methyltransferase activities (4); Amino acid metabolism > biosynthesis > aspartate family > aspartate-derived amino acids > methionine > S-methylmethionine cycle (10); Amino acid metabolism > biosynthesis > aspartate family > aspartate-derived amino acids > methionine > salvage pathway (22)

Amino acid metabolism > biosynthesis > aspartate family > aspartate-derived amino acids > methionine > transsulfuration pathway (6):
PH02Gene07739, PH02Gene11649, PH02Gene17738, PH02Gene17739, PH02Gene41514, PH02Gene45828

Amino acid metabolism > biosynthesis > aspartate family > aspartate-derived amino acids > methionine > L-homocysteine S-methyltransferase activities (4):
- PH02Gene21526
- PH02Gene36607
- PH02Gene18052
- PH02Gene31571

Amino acid metabolism > biosynthesis > aspartate family > aspartate-derived amino acids > methionine > S-methylmethionine cycle (10):
- PH02Gene01123
- PH02Gene07429
- PH02Gene09222
- PH02Gene11750
- PH02Gene23020
- PH02Gene25745
- PH02Gene36501
- PH02Gene42555
- PH02Gene42561
- PH02Gene50911

Amino acid metabolism > biosynthesis > aspartate family > aspartate-derived amino acids > methionine > salvage pathway (22):
- PH02Gene33707
- PH02Gene16947
- PH02Gene37242
- PH02Gene35440
- PH02Gene23027
- PH02Gene16950
- PH02Gene30325
- PH02Gene17107
- PH02Gene27756
- PH02Gene30479
- PH02Gene16949
- PH02Gene47112
- PH02Gene29054
- PH02Gene09167
- PH02Gene19829
- PH02Gene00364
- PH02Gene23028
- PH02Gene50672
- PH02Gene03551
- PH02Gene27569
- PH02Gene46228
- PH02Gene28925
